Pentose and glucuronate interconversion in Pedobacter psychrodurus

Class: Carbohydrate metabolism. Proteins placed by automatic annotation (unreviewed entries).

Member: glucuronate isomerase (EC 5.3.1.12). Genes: uxaC (EZ456_06615, A0A4R0PYY5), uxaC (EZ456_00475, A0A4R0Q7V3)
  D-glucuronate = D-fructuronate [RHEA:13049]
  aldehydo-D-galacturonate = keto-D-tagaturonate [RHEA:27702]
Member: mannonate dehydratase (EC 4.2.1.8). Genes: uxuA (EZ456_13590, A0A4R0Q4X4), EZ456_06635 (A0A4R0Q993)
  D-mannonate = 2-dehydro-3-deoxy-D-gluconate + H2O [RHEA:20097]
